Phosphatidylglycerol biosynthesis in Neurospora tetrasperma FGSC 2508

Class: Phospholipid metabolism. Proteins placed by automatic annotation (unreviewed entries).

Sub-pathway: phosphatidylglycerol from CDP-diacylglycerol
Step 1 of 2: CDP-diacylglycerol--glycerol-3-phosphate 1-phosphatidyltransferase (EC 2.7.8.5). Genes: NEUTE1DRAFT_57898 (F8MF88)
  a CDP-1,2-diacyl-sn-glycerol + sn-glycerol 3-phosphate = a 1,2-diacyl-sn-glycero-3-phospho-(1'-sn-glycero-3'-phosphate) + CMP + H(+) [RHEA:12593]
